(S)-allantoin degradation in Monascus purpureus

Class: Nitrogen metabolism. Proteins placed by automatic annotation (unreviewed entries).

Sub-pathway: allantoate from (S)-allantoin
Step 1 of 1: allantoinase (EC 3.5.2.5). Genes: MPDQ_002285 (A0A507R387)
  (S)-allantoin + H2O = allantoate + H(+) [RHEA:17029]
